Lysine degradation - Pseudarthrobacter quantipunctorum
KEGG pathway pqa00310
Organism: Pseudarthrobacter quantipunctorum (Prokaryotes > Bacteria > Actinomycetota > Pseudarthrobacter)
Derived from the reference map by orthology, which does not show that the pathway is active here.
Only part of this genome's gene assignments is listed here.
Class: Metabolism > Amino acid metabolism

Reactions:
- 5-Aminopentanoate <=> 5-Oxopentanoate. 5-Aminopentanoate + 2-Oxoglutarate <=> 5-Oxopentanoate + L-Glutamate (R02274, EC 2.6.1.48). Catalysed by 4-aminobutyrate aminotransferase / (S)-3-amino-2-methylpropionate transaminase / 5-aminovalerate transaminase: gabT (WHH00_04280).
- Glutaryl-CoA => Crotonoyl-CoA. Glutaryl-CoA + Electron-transferring flavoprotein <=> Crotonoyl-CoA + Reduced electron-transferring flavoprotein + CO2 (R02488, EC 1.3.8.6). Catalysed by glutaryl-CoA dehydrogenase: WHH00_04505, WHH00_12070, WHH00_15540.
- Crotonoyl-CoA => (S)-3-Hydroxybutanoyl-CoA. (S)-3-Hydroxybutanoyl-CoA <=> Crotonoyl-CoA + H2O (R03026, EC 4.2.1.17). Catalysed by enoyl-CoA hydratase: WHH00_16050.
- Acetoacetyl-CoA => Acetyl-CoA. 2 Acetyl-CoA <=> CoA + Acetoacetyl-CoA (R00238, EC 2.3.1.9). Catalysed by acetyl-CoA C-acetyltransferase: WHH00_04940, WHH00_09325.
- Enzyme N6-(dihydrolipoyl)lysine => Enzyme N6-(lipoyl)lysine. Enzyme N6-(dihydrolipoyl)lysine + NAD+ <=> Enzyme N6-(lipoyl)lysine + NADH + H+ (R07618, EC 1.8.1.4). Catalysed by dihydrolipoyl dehydrogenase: lpdA (WHH00_10915).
